Transferases: transferring sulfur-containing groups (EC 2.8) in the metabolic network rhea_ALIF1 of Aliivibrio fischeri (strain ATCC 700601 / ES114) (Vibrio fischeri)

- thiosulfate sulfurtransferase: thiosulfate + hydrogen cyanide <=> thiocyanate + 2 H(+) + sulfite [generic compartment 1]. Genes: glpE. EC 2.8.1.1
- lipoyl synthase: 2 oxidized [2Fe-2S]-[ferredoxin] + [[Fe-S] cluster scaffold protein carrying a second [4Fe-4S](2+) cluster] + N(6)-octanoyl-L-lysyl-[protein] + 2 S-adenosyl-L-methionine <=> 2 reduced [2Fe-2S]-[ferredoxin] + N(6)-[(R)-dihydrolipoyl]-L-lysyl-[protein] + [[Fe-S] cluster scaffold protein] + 2 5'-deoxyadenosine + 2 hydrogen sulfide + 4 Fe(3+) + 2 L-methionine [generic compartment 1]. Genes: lipA. EC 2.8.1.8
- biotin synthase: (4R,5S)-dethiobiotin + 2 reduced [2Fe-2S]-[ferredoxin] + (sulfur carrier)-SH + 2 S-adenosyl-L-methionine <=> 2 oxidized [2Fe-2S]-[ferredoxin] + (sulfur carrier)-H + 2 5'-deoxyadenosine + biotin + 2 L-methionine [generic compartment 1]. Genes: bioB. EC 2.8.1.6
- tRNA uracil 4-sulfurtransferase: 2 oxidized [2Fe-2S]-[ferredoxin] + [ThiI sulfur-carrier protein]-L-cysteine + a 4-thiouridine in tRNA + diphosphate + AMP <=> 2 reduced [2Fe-2S]-[ferredoxin] + [ThiI sulfur-carrier protein]-S-sulfanyl-L-cysteine + a uridine in tRNA + ATP [generic compartment 1]. Genes: thiI. EC 2.8.1.4
- thiazole synthase: [ThiS sulfur-carrier protein]-C-terminal Gly-Gly + 2-[(2R,5Z)-2-carboxy-4-methylthiazol-5(2H)-ylidene]ethyl phosphate + 2 H2O <=> [ThiS sulfur-carrier protein]-C-terminal-Gly-aminoethanethioate + 2-iminoacetate + 1-deoxy-D-xylulose 5-phosphate [generic compartment 1]. Genes: VF_RS00190. EC 2.8.1.10
- tRNA-2-methylthio-N(6)-dimethylallyladenosine synthase: N(6)-dimethylallyladenosine(37) in tRNA + (sulfur carrier)-SH + AH2 + 2 S-adenosyl-L-methionine <=> 2-methylsulfanyl-N(6)-dimethylallyladenosine(37) in tRNA + (sulfur carrier)-H + S-adenosyl-L-homocysteine + 5'-deoxyadenosine + A + L-methionine [generic compartment 1]. Genes: miaB. EC 2.8.4.3
- tRNA-uridine 2-sulfurtransferase: L-cysteinyl-[protein] + 2-thiouridine(34) in tRNA + diphosphate + AMP + A <=> S-sulfanyl-L-cysteinyl-[protein] + uridine(34) in tRNA + AH2 + ATP [generic compartment 1]. Genes: mnmA. EC 2.8.1.13
